Pathway: Glutathione metabolism - Citrobacter braakii
KEGG pathway cbra00480
Organism: Citrobacter braakii (Prokaryotes > Bacteria > Enterobacteria > Citrobacter)
Projected from a reference pathway through KEGG orthologs, so not all of it need apply to this organism.
Class: Metabolism > Metabolism of other amino acids

[Glutathione biosynthesis, glutamate => glutathione (module M00118, complete in this genome)]
(1) L-Glutamate => gamma-L-Glutamyl-L-cysteine. ATP + L-Glutamate + L-Cysteine <=> ADP + Orthophosphate + gamma-L-Glutamyl-L-cysteine (R00894, EC 6.3.2.2). Catalysed by glutamate---cysteine ligase: gshA (A6J81_22790); glutamate---cysteine ligase / carboxylate-amine ligase: A6J81_10240.
(2) gamma-L-Glutamyl-L-cysteine => Glutathione. ATP + gamma-L-Glutamyl-L-cysteine + Glycine <=> ADP + Orthophosphate + Glutathione (R00497, EC 6.3.2.3). Catalysed by glutathione synthase: A6J81_21305.

[Further reactions]
- 5-Oxoproline => L-Glutamate. ATP + 5-Oxoproline + 2 H2O <=> ADP + Orthophosphate + L-Glutamate (R00251, EC 3.5.2.9). Catalysed by 5-oxoprolinase (ATP-hydrolysing) subunit A: A6J81_09540; 5-oxoprolinase (ATP-hydrolysing) subunit B: A6J81_09550; 5-oxoprolinase (ATP-hydrolysing) subunit C: A6J81_09545.
- NADPH + Glutathione disulfide => NADP+ + Glutathione. 2 Glutathione + NADP+ <=> Glutathione disulfide + NADPH + H+ (R00115, EC 1.8.1.7). Catalysed by glutathione reductase (NADPH): A6J81_18445.
- Glutathione => Glutathione disulfide. Hydrogen peroxide + 2 Glutathione <=> Glutathione disulfide + 2 H2O (R00274, EC 1.11.1.9). Catalysed by glutathione peroxidase: A6J81_02850, A6J81_03280.
- Glutathione => Cys-Gly + L-Glutamate. Glutathione + H2O <=> Cys-Gly + L-Glutamate (R00494, EC 3.4.19.13). Catalysed by gamma-glutamyltranspeptidase / glutathione hydrolase: A6J81_18730.
- Cys-Gly => Glycine + L-Cysteine. Cys-Gly + H2O <=> L-Cysteine + Glycine (R00899, EC 3.4.11.1, 3.4.11.2, 3.4.11.23, 3.4.13.-). Catalysed by leucyl aminopeptidase: A6J81_14025; aminopeptidase N: A6J81_08105; dipeptidase D: A6J81_11925; PepB aminopeptidase: A6J81_23740.
- Glutathione + L-Amino acid => (5-L-Glutamyl)-L-amino acid + Cys-Gly. Glutathione + L-Amino acid <=> Cys-Gly + (5-L-Glutamyl)-L-amino acid (R01262, EC 2.3.2.2). Catalysed by gamma-glutamyltranspeptidase / glutathione hydrolase: A6J81_18730.
- Spermidine + Glutathione => Glutathionylspermidine. ATP + Glutathione + Spermidine <=> ADP + Orthophosphate + Glutathionylspermidine (R01917, EC 6.3.1.8). Catalysed by glutathionylspermidine amidase/synthetase: A6J81_21055.
- Glutathionylspermidine => Spermidine + Glutathione. Glutathionylspermidine + H2O <=> Glutathione + Spermidine (R01918, EC 3.5.1.78). Catalysed by glutathionylspermidine amidase/synthetase: A6J81_21055.
- RX + Glutathione => R-S-Glutathione. RX + Glutathione <=> Halide + R-S-Glutathione (R03522, EC 2.5.1.18). Catalysed by glutathione S-transferase: A6J81_03600, A6J81_08780, A6J81_24715.
- R-S-Glutathione => R-S-Cysteinylglycine + L-Glutamate. R-S-Glutathione + H2O <=> R-S-Cysteinylglycine + L-Glutamate (R03916, EC 2.3.2.2). Catalysed by gamma-glutamyltranspeptidase / glutathione hydrolase: A6J81_18730.
- R-S-Cysteinylglycine => S-Substituted L-cysteine + Glycine. R-S-Cysteinylglycine + H2O <=> S-Substituted L-cysteine + Glycine (R04951, EC 3.4.11.1, 3.4.11.2, 3.4.11.23, 3.4.13.-). Catalysed by leucyl aminopeptidase: A6J81_14025; aminopeptidase N: A6J81_08105; dipeptidase D: A6J81_11925; PepB aminopeptidase: A6J81_23740.
- Glutathione <=> Cys-Gly + 5-Oxoproline (R11861, EC 4.3.2.7). Catalysed by glutathione-specific gamma-glutamylcyclotransferase: A6J81_05950.
- NADP+ => NADPH. Isocitrate + NADP+ <=> 2-Oxoglutarate + CO2 + NADPH + H+ (R00267, EC 1.1.1.42). Catalysed by isocitrate dehydrogenase: A6J81_06510.
- NADP+ => NADPH. 6-Phospho-D-gluconate + NADP+ <=> D-Ribulose 5-phosphate + CO2 + NADPH + H+ (R01528, EC 1.1.1.44). Catalysed by 6-phosphogluconate dehydrogenase: A6J81_00910.
- NADP+ => NADPH. beta-D-Glucose 6-phosphate + NADP+ <=> D-Glucono-1,5-lactone 6-phosphate + NADPH + H+ (R02736, EC 1.1.1.363, 1.1.1.49). Catalysed by glucose-6-phosphate 1-dehydrogenase: zwf (A6J81_01835).
- L-Ornithine => Putrescine. L-Ornithine <=> Putrescine + CO2 (R00670, EC 4.1.1.17). Catalysed by ornithine decarboxylase: speF (A6J81_09650), A6J81_21220.

[Modules complete in this genome]
- Glutathione biosynthesis, glutamate => glutathione (M00118)
